RNA biosynthesis > RNA polymerase II-dependent transcription > RNA polymerase-II assembly and nuclear import
Selaginella moellendorffii, MapMan bin assignment (PLAZA 5.0)

Identifier: 15.3.1
Parent bin: RNA biosynthesis > RNA polymerase II-dependent transcription
Child terms with annotated genes: RNA biosynthesis > RNA polymerase II-dependent transcription > RNA polymerase-II assembly and nuclear import > assembly factor (RPAP3) (1); RNA biosynthesis > RNA polymerase II-dependent transcription > RNA polymerase-II assembly and nuclear import > nuclear import factor (RIMA) (1); RNA biosynthesis > RNA polymerase II-dependent transcription > RNA polymerase-II assembly and nuclear import > nuclear import factor (GPN1/QQT2) (1); RNA biosynthesis > RNA polymerase II-dependent transcription > RNA polymerase-II assembly and nuclear import > nuclear import factor (GPN2/QQT1) (1); RNA biosynthesis > RNA polymerase II-dependent transcription > RNA polymerase-II assembly and nuclear import > nuclear import factor (GPN3) (2)

RNA biosynthesis > RNA polymerase II-dependent transcription > RNA polymerase-II assembly and nuclear import > assembly factor (RPAP3) (1):
SMO119G0158

RNA biosynthesis > RNA polymerase II-dependent transcription > RNA polymerase-II assembly and nuclear import > nuclear import factor (RIMA) (1):
SMO203G0090

RNA biosynthesis > RNA polymerase II-dependent transcription > RNA polymerase-II assembly and nuclear import > nuclear import factor (GPN1/QQT2) (1):
- SMO271G0158

RNA biosynthesis > RNA polymerase II-dependent transcription > RNA polymerase-II assembly and nuclear import > nuclear import factor (GPN2/QQT1) (1):
SMO119G0294

RNA biosynthesis > RNA polymerase II-dependent transcription > RNA polymerase-II assembly and nuclear import > nuclear import factor (GPN3) (2):
SMO200G0002, SMO200G0096
